RNA biosynthesis > RNA polymerase II-dependent transcription > transcription co-activation > TFIId complex > component TAF14
Malus domestica, MapMan bin assignment (PLAZA 5.0)

Identifier: 15.3.4.2.9
Parent bin: RNA biosynthesis > RNA polymerase II-dependent transcription > transcription co-activation > TFIId complex

Genes assigned to this bin (4):
- MD15G1246700
- MD02G1133500
- MD02G1133700
- MD10G1061200
